Lipopolysaccharide Biosynthesis / Recycling in Tsukamurella tyrosinosolvens DSM 44234
Subsystem of EMBL GEMs Tsukamurella tyrosinosolvens DSM 44234, a genome-scale metabolic model of Tsukamurella tyrosinosolvens DSM 44234. It holds 4 reactions.
The model file names no subsystems; reactions are grouped by the subsystem or pathway that their identifiers have in BiGG, VMH, KEGG or MetaCyc, so a group may be only a fragment of its pathway.

1. Galactosyltransferase LPS O antigen biosynthesis (OGLT)
   Undecaprenyl phosphate + UDPgalactose => UMP + Undecaprenyl-diphosphate-galactose  (cytosol)

2. Rhamnosyl transferase LPS O antigen biosynthesis (ORLT)
   DTDP-L-rhamnose + Undecaprenyl-diphosphate-galactose => DTDP + H+ + Undecaprenyl-diphosphate-galactose-rhamnose  (cytosol)

3. Mannosyl transferase LPS O antigen biosynthesis (OMLT)
   GDP-D-mannose + Undecaprenyl-diphosphate-galactose-rhamnose => GDP + H+ + Undecaprenyl-diphosphate-galactose-rhamnose-mannose  (cytosol)

4. Abequosyl transferase LPS O antigen biosynthesis (OALT)
   Undecaprenyl-diphosphate-galactose-rhamnose-mannose + CDP-abequose => CDP + H+ + Undecaprenyl diphosphate galactose-rhamnose-mannose-abequose  (cytosol)